# Folate transport and metabolism - Hibiscus syriacus (Rose-of-Sharon)
KEGG pathway hsyr04981
Organism: Hibiscus syriacus (Rose-of-Sharon) (Eukaryotes > Plants > Eudicots > Mallow family)
Genes are placed on KEGG's reference pathway by orthology. The organism may not use every step.
Class: Organismal Systems > Digestive system

[Genes]
- 120136915: homocysteine S-methyltransferase 2-like isoform X1 [K00547; EC 2.1.1.10]
- 120171777: homocysteine S-methyltransferase 1-like isoform X1 [K00547; EC 2.1.1.10]
- 120178164: homocysteine S-methyltransferase 1-like [K00547; EC 2.1.1.10]
- 120189067: homocysteine S-methyltransferase 2-like [K00547; EC 2.1.1.10]
- 120204836: homocysteine S-methyltransferase 3-like [K00547; EC 2.1.1.10]
- 120218268: homocysteine S-methyltransferase 3-like [K00547; EC 2.1.1.10]
- 120123133: serine hydroxymethyltransferase 6-like [K00600; EC 2.1.2.1]
- 120123594: serine hydroxymethyltransferase 1, mitochondrial [K00600; EC 2.1.2.1]
- 120175106: serine hydroxymethyltransferase 4-like [K00600; EC 2.1.2.1]
- 120180399: LOW QUALITY PROTEIN: serine hydroxymethyltransferase 7-like [K00600; EC 2.1.2.1]
- 120191947: serine hydroxymethyltransferase 4 [K00600; EC 2.1.2.1]
- 120203077: serine hydroxymethyltransferase 2, mitochondrial-like [K00600; EC 2.1.2.1]
- 120203102: serine hydroxymethyltransferase 7-like isoform X1 [K00600; EC 2.1.2.1]
- 120206604: serine hydroxymethyltransferase 4-like [K00600; EC 2.1.2.1]
- 120206855: serine hydroxymethyltransferase 1, mitochondrial-like [K00600; EC 2.1.2.1]
- 120215588: serine hydroxymethyltransferase 7-like isoform X1 [K00600; EC 2.1.2.1]
- 120218711: LOW QUALITY PROTEIN: serine hydroxymethyltransferase 3, chloroplastic-like [K00600; EC 2.1.2.1]
- 120147198: folylpolyglutamate synthase-like [K01930; EC 6.3.2.17]
- 120151727: folylpolyglutamate synthase-like isoform X1 [K01930; EC 6.3.2.17]
- 120217536: folylpolyglutamate synthase-like isoform X1 [K01930; EC 6.3.2.17]
- 120119734: 5-formyltetrahydrofolate cyclo-ligase, mitochondrial-like isoform X1 [K01934; EC 6.3.3.2]
- 120130943: 5-formyltetrahydrofolate cyclo-ligase, mitochondrial-like [K01934; EC 6.3.3.2]
- 120139794: 5-formyltetrahydrofolate cyclo-ligase-like protein COG0212 [K01934; EC 6.3.3.2]
- 120153352: 5-formyltetrahydrofolate cyclo-ligase, mitochondrial-like [K01934; EC 6.3.3.2]
- 120165646: 5-formyltetrahydrofolate cyclo-ligase, mitochondrial-like [K01934; EC 6.3.3.2]
- 120190005: 5-formyltetrahydrofolate cyclo-ligase, mitochondrial-like [K01934; EC 6.3.3.2]
- 120198143: 5-formyltetrahydrofolate cyclo-ligase-like protein COG0212 [K01934; EC 6.3.3.2]
- 120113744: ABC transporter G family member 22-like [K05681]
- 120114906: LOW QUALITY PROTEIN: ABC transporter G family member STR-like [K05681]
- 120118484: ABC transporter G family member 25-like [K05681]
- 120118791: LOW QUALITY PROTEIN: ABC transporter G family member STR-like [K05681]
- 120122491: ABC transporter G family member 9-like [K05681]
- 120122634: ABC transporter G family member 5-like [K05681]
- 120123671: ABC transporter G family member STR2-like [K05681]
- 120124909: ABC transporter G family member 11-like [K05681]
- 120128535: ABC transporter G family member 14-like [K05681]
- 120129582: ABC transporter G family member 26-like isoform X1 [K05681]
- 120140091: LOW QUALITY PROTEIN: ABC transporter G family member 11-like [K05681]
- 120142248: ABC transporter G family member 23-like [K05681]
- 120143377: ABC transporter G family member 9-like [K05681]
- 120145534: ABC transporter G family member 7 [K05681]
- 120146550: ABC transporter G family member 22-like [K05681]
- 120146578: ABC transporter G family member 22-like [K05681]
- 120153986: ABC transporter G family member 22-like [K05681]
- 120154208: ABC transporter G family member 20-like [K05681]
- 120155155: ABC transporter G family member 22-like isoform X1 [K05681]
- 120158126: ABC transporter G family member 20-like [K05681]
- 120159089: ABC transporter G family member 10-like [K05681]
- 120159183: ABC transporter G family member 9-like [K05681]
- 120160209: ABC transporter G family member 10-like [K05681]
- 120161735: ABC transporter G family member 6-like [K05681]
- 120164347: ABC transporter G family member 14-like isoform X1 [K05681]
- 120167125: ABC transporter G family member 11-like [K05681]
- 120168012: ABC transporter G family member 23-like [K05681]
- 120168066: ABC transporter G family member 12-like [K05681]
- 120168884: LOW QUALITY PROTEIN: ABC transporter G family member 8-like [K05681]
- 120170434: LOW QUALITY PROTEIN: ABC transporter G family member 26-like [K05681]
- 120171631: ABC transporter G family member 1-like [K05681]
- 120174448: ABC transporter G family member 21 [K05681]
- 120174995: LOW QUALITY PROTEIN: ABC transporter G family member 16-like [K05681]
- 120175790: ABC transporter G family member 26-like [K05681]
- 120180665: LOW QUALITY PROTEIN: ABC transporter G family member 25-like [K05681]
- 120183517: ABC transporter G family member 20-like [K05681]
- 120187683: ABC transporter G family member 16-like [K05681]
- 120190564: ABC transporter G family member 21-like [K05681]
- 120192794: ABC transporter G family member 15-like [K05681]
- 120192978: ABC transporter G family member 25-like [K05681]
- 120194424: ABC transporter G family member 15-like [K05681]
- 120195008: ABC transporter G family member 13-like [K05681]
- 120195577: ABC transporter G family member 5-like [K05681]
- 120199518: ABC transporter G family member 14-like [K05681]
- 120201989: ABC transporter G family member 22-like [K05681]
- 120202476: ABC transporter G family member 5-like [K05681]
- 120205295: ABC transporter G family member 22-like [K05681]
- 120208659: ABC transporter G family member 22-like [K05681]
- 120208904: ABC transporter G family member 20-like [K05681]
- 120211248: ABC transporter G family member 15-like [K05681]
- 120219476: ABC transporter G family member 9-like [K05681]
